Organism: Brassica rapa
Source: MapMan bin assignment (PLAZA 5.0)

Genes assigned to this bin (1):
- BraA09t35841Z

MapMan bin: External stimuli response > light > red/far red light > substrate adaptor of  phytochrome signalling SCF ubiquitin ligase (EID1)
Identifier: 26.1.1.4
Parent bin: External stimuli response > light > red/far red light
